A KEGG organism pathway
Organism: Epinephelus fuscoguttatus (brown-marbled grouper) (Eukaryotes > Animals > Fishes > other Teleostei)
The steps and any description are KEGG's general ones. This genome's genes are matched to them by orthology.

## Reaction sequence 1
Step 1: N-Acylsphingosine => Galactosylceramide. UDP-alpha-D-galactose + N-Acylsphingosine <=> UDP + Galactosylceramide (R01500, EC 2.4.1.47). Catalysed by ceramide galactosyltransferase: ugt8 (125886638).
Step 2: Galactosylceramide => Sulfatide. 3'-Phosphoadenylyl sulfate + Galactosylceramide <=> Adenosine 3',5'-bisphosphate + Sulfatide (R04017, EC 2.8.2.11). Catalysed by galactosylceramide sulfotransferase: 125885915, gal3st1a (125890922), gal3st1b (125906025).
Step 3: New starting compound: 1-Alkyl-2-acylglycerol => Galactosyl-1-alkyl-2-acylglycerol. 1-Alkyl-2-acylglycerol + UDP-alpha-D-galactose <=> Galactosyl-1-alkyl-2-acylglycerol + UDP (R10804, EC 2.4.1.47). Catalysed by ceramide galactosyltransferase: ugt8.
Step 4: Galactosyl-1-alkyl-2-acylglycerol => Seminolipid. 3'-Phosphoadenylyl sulfate + Galactosyl-1-alkyl-2-acylglycerol <=> Adenosine 3',5'-bisphosphate + Seminolipid (R10805, EC 2.8.2.11). Catalysed by galactosylceramide sulfotransferase: 125885915, gal3st1a, gal3st1b.

## Further reactions
- 1-(1-Alkenyl)-sn-glycero-3-phosphocholine => sn-Glycero-3-phosphocholine. 1-(1-Alkenyl)-sn-glycero-3-phosphocholine + H2O <=> Aldehyde + sn-Glycero-3-phosphocholine (R02745, EC 3.3.2.2). Catalysed by alkenylglycerophosphocholine hydrolase: tmem86b (125880009), tmem86a (125887657).
- sn-Glycero-3-phosphoethanolamine => 1-(1-Alkenyl)-sn-glycero-3-phosphoethanolamine. 1-(1-Alkenyl)-sn-glycero-3-phosphoethanolamine + H2O <=> Aldehyde + sn-Glycero-3-phosphoethanolamine (R03415, EC 3.3.2.2). Catalysed by alkenylglycerophosphocholine hydrolase: tmem86b, tmem86a.
- 1-(1-Alkenyl)-sn-glycero-3-phosphoethanolamine => O-1-Alk-1-enyl-2-acyl-sn-glycero-3-phosphoethanolamine. Acyl-CoA + 1-(1-Alkenyl)-sn-glycero-3-phosphoethanolamine <=> CoA + O-1-Alk-1-enyl-2-acyl-sn-glycero-3-phosphoethanolamine (R04413, EC 2.3.1.121). Catalysed by lysophospholipid acyltransferase: lpcat4 (125884146).
- O-1-Alk-1-enyl-2-acyl-sn-glycero-3-phosphoethanolamine => 1-(1-Alkenyl)-sn-glycero-3-phosphoethanolamine. O-1-Alk-1-enyl-2-acyl-sn-glycero-3-phosphoethanolamine + H2O <=> 1-(1-Alkenyl)-sn-glycero-3-phosphoethanolamine + Carboxylate (R07379, EC 3.1.1.4). Catalysed by secretory phospholipase A2: pla2g10 (125879456), pla2g12a (125886317), 125886500, proca1 (125888369), 125889965, pla2g1b (125889967), 125890982, pla2g12b (125903431), 125905527, 125905528, pla2g3 (125906063); phospholipase B1, membrane-associated: 125897513, 125897553, plb1 (125900561), si:dkey-177p2.18 (125901056); cytosolic phospholipase A2: 125885353, pla2g4ab (125895445); calcium-independent phospholipase A2: pla2g6 (125885971); HRAS-like suppressor 3: plaat1l (125884798), 125894848, 125900886.
- 1-(1-Alkenyl)-sn-glycero-3-phosphoethanolamine => 1-(1-Alkenyl)-sn-glycerol. 1-(1-Alkenyl)-sn-glycero-3-phosphoethanolamine + H2O <=> 1-(1-Alkenyl)-sn-glycerol + Ethanolamine phosphate (R07380, EC 3.1.4.-). Catalysed by ectonucleotide pyrophosphatase/phosphodiesterase family member 6: enpp6 (125894695).
- 1-(1-Alkenyl)-sn-glycero-3-phosphoethanolamine => 1-(1-Alkenyl)-sn-glycero-3-phosphate. 1-(1-Alkenyl)-sn-glycero-3-phosphoethanolamine + H2O <=> 1-(1-Alkenyl)-sn-glycero-3-phosphate + Ethanolamine (R07388, EC 3.1.4.39). Catalysed by ectonucleotide pyrophosphatase/phosphodiesterase family member 2: enpp2 (125893704), 125904194; lysophospholipase D: gdpd3a (125879183), gdpd1 (125889367).
- O-1-Alk-1-enyl-2-acyl-sn-glycero-3-phosphoethanolamine <=> 1-Alkenyl-2-acylglycerol. O-1-Alk-1-enyl-2-acyl-sn-glycero-3-phosphoethanolamine + CMP <=> 1-Alkenyl-2-acylglycerol + CDP-ethanolamine (R07384, EC 2.7.8.1). Catalysed by ethanolaminephosphotransferase: selenoi (125897101); choline/ethanolamine phosphotransferase: cept1b (125892361).
- O-1-Alk-1-enyl-2-acyl-sn-glycero-3-phosphoethanolamine => 2-Acyl-1-(1-alkenyl)-sn-glycero-3-phosphate. O-1-Alk-1-enyl-2-acyl-sn-glycero-3-phosphoethanolamine + H2O <=> 2-Acyl-1-(1-alkenyl)-sn-glycero-3-phosphate + Ethanolamine (R07385, EC 3.1.4.4). Catalysed by phospholipase D1/2: pld1b (125882227), pld2 (125898123), pld1a (125901452); phospholipase D3/4: pld3 (125889304), pld7 (125894137), 125900549.
- 1-Alkyl-2-acetyl-sn-glycerol => 2-Acetyl-1-alkyl-sn-glycero-3-phosphocholine. CDP-choline + 1-Alkyl-2-acetyl-sn-glycerol <=> CMP + 2-Acetyl-1-alkyl-sn-glycero-3-phosphocholine (R04321, EC 2.7.8.2). Catalysed by diacylglycerol cholinephosphotransferase: chpt1 (125882866); choline/ethanolamine phosphotransferase: cept1b.
- 2-Acetyl-1-alkyl-sn-glycero-3-phosphocholine => 1-Organyl-2-lyso-sn-glycero-3-phosphocholine. 2-Acetyl-1-alkyl-sn-glycero-3-phosphocholine + H2O <=> 1-Organyl-2-lyso-sn-glycero-3-phosphocholine + Acetate (R04452, EC 3.1.1.47). Catalysed by platelet-activating factor acetylhydrolase: pla2g7 (125897089); platelet-activating factor acetylhydrolase IB subunit beta/gamma: pafah1b3 (125892567), pafah1b2 (125898470).
- 1-Organyl-2-lyso-sn-glycero-3-phosphocholine => 2-Acetyl-1-alkyl-sn-glycero-3-phosphocholine. Acetyl-CoA + 1-Organyl-2-lyso-sn-glycero-3-phosphocholine <=> CoA + 2-Acetyl-1-alkyl-sn-glycero-3-phosphocholine (R03437, EC 2.3.1.67). Catalysed by lysophosphatidylcholine acyltransferase / lyso-PAF acetyltransferase: 125893431, lpcat1 (125904569), lpcat2 (125904582); lysophospholipid acyltransferase: lpcat4.
- 1-Organyl-2-lyso-sn-glycero-3-phosphocholine => 1-Radyl-2-acyl-sn-glycero-3-phosphocholine. Acyl-CoA + 1-Organyl-2-lyso-sn-glycero-3-phosphocholine <=> CoA + 1-Radyl-2-acyl-sn-glycero-3-phosphocholine (R03438, EC 2.3.1.23). Catalysed by lysophosphatidylcholine acyltransferase / lyso-PAF acetyltransferase: 125893431, lpcat1, lpcat2.
- 1-Radyl-2-acyl-sn-glycero-3-phosphocholine => 1-Organyl-2-lyso-sn-glycero-3-phosphocholine. 1-Radyl-2-acyl-sn-glycero-3-phosphocholine + H2O <=> 1-Organyl-2-lyso-sn-glycero-3-phosphocholine + Carboxylate (R07387, EC 3.1.1.4). Catalysed by secretory phospholipase A2: pla2g10, pla2g12a, 125886500, proca1, 125889965, pla2g1b, 125890982, pla2g12b, 125905527, 125905528, pla2g3; phospholipase B1, membrane-associated: 125897513, 125897553, plb1, si:dkey-177p2.18; cytosolic phospholipase A2: 125885353, pla2g4ab; calcium-independent phospholipase A2: pla2g6; HRAS-like suppressor 3: plaat1l, 125894848, 125900886.
- 2-Acyl-1-alkyl-sn-glycero-3-phosphate => 1-Alkyl-2-acylglycerol. 2-Acyl-1-alkyl-sn-glycero-3-phosphate + H2O <=> 1-Alkyl-2-acylglycerol + Orthophosphate (R04162, EC 3.1.3.4). Catalysed by phospholipid phosphatase: plpp1a (125878549), ppap2d (125879784), 125886319, 125890989, plpp3 (125895952), plpp2b (125896279), plpp2a (125901148), 125901596.
- 1-Alkyl-2-acylglycerol => 1-Alkyl-2-acylglycerophosphoethanolamine. CDP-ethanolamine + 1-Alkyl-2-acylglycerol <=> CMP + 1-Alkyl-2-acylglycerophosphoethanolamine (R06364, EC 2.7.8.1). Catalysed by ethanolaminephosphotransferase: selenoi; choline/ethanolamine phosphotransferase: cept1b.
- 1-Alkyl-2-acylglycerophosphoethanolamine => O-1-Alk-1-enyl-2-acyl-sn-glycero-3-phosphoethanolamine. 1-Alkyl-2-acylglycerophosphoethanolamine + 2 Ferrocytochrome b5 + Oxygen + 2 H+ <=> O-1-Alk-1-enyl-2-acyl-sn-glycero-3-phosphoethanolamine + 2 Ferricytochrome b5 + 2 H2O (R04571, EC 1.14.19.77). Catalysed by plasmanylethanolamine desaturase: peds1a (125887319), peds1b (125891910).
- 1-Alkyl-2-acylglycerol => 1-Radyl-2-acyl-sn-glycero-3-phosphocholine. 1-Alkyl-2-acylglycerol + CDP-choline <=> 1-Radyl-2-acyl-sn-glycero-3-phosphocholine + CMP (R07389, EC 2.7.8.2). Catalysed by diacylglycerol cholinephosphotransferase: chpt1; choline/ethanolamine phosphotransferase: cept1b.
- Acylglycerone phosphate => O-Alkylglycerone phosphate. Acylglycerone phosphate + Long-chain alcohol <=> O-Alkylglycerone phosphate + Long-chain acid anion (R04311, EC 2.5.1.26). Catalysed by alkyldihydroxyacetonephosphate synthase: agps (125899824).

This pathway is Ether lipid metabolism - Epinephelus fuscoguttatus (brown-marbled grouper).
KEGG pathway efo00565
Class: Metabolism > Lipid metabolism

## Modules complete in this genome
- Sulfoglycolipids biosynthesis, ceramide/1-alkyl-2-acylglycerol => sulfatide/seminolipid (M00067)
